Purine metabolism in Alteromonas sp. (strain SN2)
Subsystem of Path2Models BMID000000141450, a genome-scale metabolic model of Alteromonas sp. (strain SN2). It holds 96 reactions and 136 genes.
The model assigns no subsystems; reactions are grouped by the KEGG pathway of their KEGG reaction, so a group may be only a fragment of its pathway. Arrows are two-way because the pipeline did not curate directions.

- pyruvate + ATP <-> H(+) + ADP + phosphoenolpyruvate in the intracellular. ATP:pyruvate 2-O-phosphotransferase (EC 2.7.1.40), encoded by pyk [ambt_05805] or ndk [ambt_03950] or ppsA [ambt_09865] or MetaCyc_GHV1_1164_MONOMER. KEGG R00200.
- H(+) + pyruvate + GTP <-> H(+) + GDP(2-) + phosphoenolpyruvate in the intracellular. GTP:pyruvate 2-O-phosphotransferase (EC 2.7.1.40), encoded by pyk [ambt_05805] or ndk [ambt_03950]. KEGG R00430.
- thioredoxin + GDP(2-) <-> thioredoxin disulfide + H2O + dGDP in the intracellular. 2'-Deoxyguanosine 5'-diphosphate:oxidized-thioredoxin 2'-oxidoreductase (EC 1.17.4.1), encoded by nrdA [ambt_08540] or nrdB [ambt_08545]. KEGG R02019.
- dGDP + ADP <-> ATP + dGMP(2-) in the intracellular. ATP:dGMP phosphotransferase (EC 2.7.4.12, 2.7.4.8), encoded by gmk [ambt_18320]. KEGG R02090.
- H2O + dGMP(2-) <-> 2'-deoxyguanosine + phosphate in the intracellular. 2'-Deoxyguanosine 5'-monophosphate phosphohydrolase (EC 3.1.3.2, 3.1.3.31, 3.1.3.5, 3.1.3.6, 3.6.1.11), encoded by yfbR [ambt_09260] or surE [ambt_15495]. KEGG R01968.
- H2O + dGTP(3-) <-> H(+) + triphosphate(4-) + 2'-deoxyguanosine in the intracellular. dGTP triphosphohydrolase (EC 3.1.5.1), encoded by AMBT_RS09095 [ambt_09310]. KEGG R01856.
- H(+) + dGMP(2-) + ADP <-> ATP + 2'-deoxyguanosine in the intracellular. ATP:deoxyguanosine 5'-phosphotransferase (EC 2.7.1.113, 2.7.1.74), encoded by yfbR [ambt_09260] or surE [ambt_15495]. KEGG R01967.
- guanine + 2-deoxy-alpha-D-ribose 1-phosphate(2-) <-> 2'-deoxyguanosine + phosphate in the intracellular. Deoxyguanosine:orthophosphate ribosyltransferase (EC 2.4.2.1, 2.4.2.4), no gene assigned. KEGG R01969.
- H2O + dGTP(3-) <-> H(+) + diphosphate(3-) + dGMP(2-) in the intracellular. 2'-Deoxyguanosine 5'-triphosphate diphosphohydrolase (EC 3.5.4.25, 3.6.1.-, 3.6.1.19, 3.6.1.23, 3.6.1.55, 3.6.1.56), encoded by AMBT_RS13835 [ambt_14045]. KEGG R01855.
- H2O + L-glutamine zwitterion + 5-phosphoribosyl diphosphate <-> diphosphate(3-) + 5-phosphonato-D-ribosylaminium(1-) + L-glutamate in the intracellular. 5-phosphoribosylamine:diphosphate phospho-alpha-D-ribosyltransferase (glutamate-amidating) (EC 2.4.2.14), encoded by purF [ambt_05085] or MetaCyc_GHV1_1030_MONOMER. KEGG R01072.
- H2O + 5'-xanthylate(2-) + ATP + L-glutamine zwitterion <-> 2 H(+) + diphosphate(3-) + GMP(3-) + AMP + L-glutamate in the intracellular. Xanthosine-5'-phosphate:L-glutamine amido-ligase (AMP-forming) (EC 6.3.4.1, 6.3.5.2), encoded by guaA [ambt_04010] or MetaCyc_GHV1_2336_MONOMER or MetaCyc_GHV1_807_MONOMER. KEGG R01231.
- H2O + ATP + L-glutamine zwitterion + N(2)-formyl-N(1)-(5-phospho-D-ribosyl)glycinamide(2-) <-> H(+) + 2-(Formamido)-N1-(5-prime-phosphoribosyl)acetamidine + ADP + L-glutamate + phosphate in the intracellular. 5'-Phosphoribosylformylglycinamide:L-glutamine amido-ligase (ADP-forming) (EC 6.3.5.3), encoded by purL [ambt_13595] or MetaCyc_GHV1_2742_MONOMER. KEGG R04463.
- H(+) + ATP + 2-(Formamido)-N1-(5-prime-phosphoribosyl)acetamidine <-> H(+) + 5-amino-1-(5-phosphonato-D-ribosyl)imidazol-3-ium + ADP + phosphate in the intracellular. 2-(Formamido)-N1-(5-phosphoribosyl)acetamidine cyclo-ligase (ADP-forming) (EC 6.3.3.1), encoded by purM [ambt_08910] or MetaCyc_GHV1_1782_MONOMER. KEGG R04208.
- 2 H(+) + 5-carboxylatoamino-1-(5-O-phosphonato-D-ribosyl)imidazole(3-) + ADP + phosphate <-> ATP + 5-amino-1-(5-phosphonato-D-ribosyl)imidazol-3-ium + bicarbonate in the intracellular. 5-amino-1-(5-phospho-D-ribosyl)imidazole:carbon-dioxide ligase (ADP-forming) (EC 6.3.4.18), encoded by AMBT_RS15600 [ambt_15840] or MetaCyc_GHV1_3185_MONOMER. KEGG R07404.
- 2 H(+) + 5-amino-1-(5-phosphonato-D-ribosyl)imidazole-4-carboxylate <-> CO(2) + 5-amino-1-(5-phosphonato-D-ribosyl)imidazol-3-ium in the intracellular. 1-(5-phospho-D-ribosyl)-5-amino-4-imidazolecarboxylate carboxy-lyase (EC 4.1.1.21), encoded by MetaCyc_GHV1_3186_MONOMER or MetaCyc_GHV1_3185_MONOMER. KEGG R04209.
- 2 H(+) + H2O + allantoate <-> CO(2) + NH4(+) + (S)-2-ureidoglycine in the intracellular. allantoate amidinohydrolase (decarboxylating) (EC 3.5.3.9), encoded by AMBT_RS10520 [ambt_10755] or MetaCyc_GHV1_2152_MONOMER. KEGG R02423.
- H2O + (S)-2-ureidoglycine <-> NH4(+) + (-)-ureidoglycolate in the intracellular. Ureidoglycine aminohydrolase (EC 3.5.3.-, 3.5.3.9), no gene assigned. KEGG R05554.
- H(+) + H2O + 2'-deoxyadenosine <-> NH4(+) + 2'-deoxyinosine in the intracellular. Deoxyadenosine aminohydrolase (EC 3.5.4.17, 3.5.4.4), encoded by add [ambt_10110] or AMBT_RS10530 [ambt_10770] or AMBT_RS10570 [ambt_10810] or MetaCyc_GHV1_2023_MONOMER or MetaCyc_GHV1_2155_MONOMER or MetaCyc_GHV1_2163_MONOMER. KEGG R02556.
- hypoxanthine + 2-deoxy-alpha-D-ribose 1-phosphate(2-) <-> phosphate + 2'-deoxyinosine in the intracellular. Deoxyinosine:orthophosphate ribosyltransferase (EC 2.4.2.1, 2.4.2.4), no gene assigned. KEGG R02748.
- H(+) + H2O + adenosine <-> NH4(+) + inosine in the intracellular. Adenosine aminohydrolase (EC 3.5.4.4), encoded by add [ambt_10110] or AMBT_RS10530 [ambt_10770] or AMBT_RS10570 [ambt_10810] or MetaCyc_GHV1_2023_MONOMER or MetaCyc_GHV1_2155_MONOMER or MetaCyc_GHV1_2163_MONOMER. KEGG R01560.
- inosine + phosphate <-> IMP(2-) + H2O in the intracellular. Inosine 5'-monophosphate phosphohydrolase (EC 3.1.3.1, 3.1.3.31, 3.1.3.5), encoded by yfbR [ambt_09260] or surE [ambt_15495] or MetaCyc_GHV1_1852_MONOMER. KEGG R01126.
- H(+) + IMP(2-) + L-aspartate(1-) + GTP <-> 2 H(+) + GDP(2-) + N(6)-(1,2-dicarboxylatoethyl)-AMP(4-) + phosphate in the intracellular. IMP:L-aspartate ligase (GDP-forming) (EC 6.3.4.4), encoded by AMBT_RS15555 [ambt_15800] or MetaCyc_GHV1_3176_MONOMER. KEGG R01135.
- AMP + fumarate(2-) <-> N(6)-(1,2-dicarboxylatoethyl)-AMP(4-) in the intracellular. N6-(1,2-dicarboxyethyl)AMP AMP-lyase (fumarate-forming) (EC 4.3.2.2), encoded by purB [ambt_09690] or MetaCyc_GHV1_1939_MONOMER. KEGG R01083.
- H(+) + GMP(3-) + ATP <-> GDP(2-) + ADP in the intracellular. ATP:GMP phosphotransferase (EC 2.7.4.8), encoded by gmk [ambt_18320] or MetaCyc_GHV1_3667_MONOMER. KEGG R00332.
- A 3'-phosphopolynucleotide + phosphate <-> GDP(2-) + A 3'-phosphopolynucleotide in the intracellular. polyribonucleotide:phosphate guanylyltransferase (EC 2.7.7.8), encoded by pnp [ambt_09400]. KEGG R00439.
- A 3'-phosphopolynucleotide + phosphate <-> A 3'-phosphopolynucleotide + ADP in the intracellular. polyribonucleotide:phosphate adenylyltransferase (EC 2.7.7.8), encoded by pnp [ambt_09400]. KEGG R00437.
- ATP + A 3'-phosphopolynucleotide <-> diphosphate(3-) + A 3'-phosphopolynucleotide in the intracellular. ATP:polynucleotide adenylyltransferase (EC 2.7.7.19, 2.7.7.48, 2.7.7.6), encoded by rpoZ [ambt_18315] or AMBT_RS18695 [ambt_19045] or rpoC [ambt_19630] or rpoB [ambt_19635]. KEGG R00435.
- A 3'-phosphopolynucleotide + GTP <-> diphosphate(3-) + A 3'-phosphopolynucleotide in the intracellular. GTP:RNA guanylyltransferase (DNA-directed) (EC 2.7.7.48, 2.7.7.6), encoded by rpoZ [ambt_18315] or AMBT_RS18695 [ambt_19045] or rpoC [ambt_19630] or rpoB [ambt_19635]. KEGG R00441.
- ATP <-> diphosphate(3-) + 3',5'-cyclic AMP(1-) in the intracellular. ATP diphosphate-lyase (cyclizing; 3',5'-cyclic-AMP-forming) (EC 4.6.1.1), encoded by AMBT_RS03050 [ambt_03090] or AMBT_RS16060 [ambt_16310] or MetaCyc_GHV1_627_MONOMER or MetaCyc_GHV1_1940_MONOMER or MetaCyc_GHV1_3278_MONOMER. KEGG R00089.
- H2O + 3',5'-cyclic AMP(1-) <-> H(+) + AMP in the intracellular. adenosine 3',5'-phosphate 5'-nucleotidohydrolase (EC 3.1.4.17, 3.1.4.53), encoded by AMBT_RS05435 [ambt_05510]. KEGG R00191.
- diphosphate(3-) + DNA <-> dATP + DNA in the intracellular. Deoxyadenosine 5'-triphosphate:DNA deoxynucleotidyltransferase (DNA-directed) (EC 2.7.7.7), encoded by dnaN [ambt_00010] or polA [ambt_00065] or AMBT_RS00365 [ambt_00330] or AMBT_RS01435 [ambt_01420] or dnaX [ambt_04550] or holA [ambt_09525] or AMBT_RS09725 [ambt_09955] or dnaQ [ambt_10160] or dnaE [ambt_13635] or AMBT_RS20635 [ambt_21065]. KEGG R00375.
- ATP + dADP <-> dATP + ADP in the intracellular. ATP:dADP phosphotransferase (EC 2.7.4.6), encoded by ndk [ambt_03950] or pyk [ambt_05805] or MetaCyc_GHV1_795_MONOMER. KEGG R01137.
- pyruvate + dATP <-> H(+) + dADP + phosphoenolpyruvate in the intracellular. dATP:pyruvate 2-O-phosphotransferase (EC 2.7.1.40), encoded by pyk [ambt_05805] or ndk [ambt_03950]. KEGG R01138.
- thioredoxin + ADP <-> thioredoxin disulfide + H2O + dADP in the intracellular. 2'-Deoxyadenosine 5'-diphosphate:oxidized-thioredoxin 2'-oxidoreductase (EC 1.17.4.1), encoded by nrdA [ambt_08540] or nrdB [ambt_08545] or MetaCyc_GHV1_1710_MONOMER or MetaCyc_GHV1_1711_MONOMER. KEGG R02017.
- dADP + ADP <-> ATP + dAMP in the intracellular. ATP:dAMP phosphotransferase (EC 2.7.4.11, 2.7.4.3), encoded by adk [ambt_04590]. KEGG R01547.
- H2O + dAMP <-> 2'-deoxyadenosine + phosphate in the intracellular. 2'-Deoxyadenosine 5'-monophosphate phosphohydrolase (EC 3.1.3.5), encoded by yfbR [ambt_09260] or surE [ambt_15495]. KEGG R02088.
- H(+) + dAMP + ADP <-> ATP + 2'-deoxyadenosine in the intracellular. ATP:deoxyadenosine 5'-phosphotransferase (EC 2.7.1.74, 2.7.1.76), encoded by yfbR [ambt_09260] or surE [ambt_15495]. KEGG R02089.
- adenine + 2-deoxy-alpha-D-ribose 1-phosphate(2-) <-> 2'-deoxyadenosine + phosphate in the intracellular. Deoxyadenosine:orthophosphate ribosyltransferase (EC 2.4.2.1, 2.4.2.4), no gene assigned. KEGG R02557.
- pyruvate + dGTP(3-) <-> H(+) + dGDP + phosphoenolpyruvate in the intracellular. dGTP:pyruvate 2-O-phosphotransferase (EC 2.7.1.40), encoded by pyk [ambt_05805] or ndk [ambt_03950]. KEGG R01858.
- H(+) + ATP + dGDP <-> dGTP(3-) + ADP in the intracellular. ATP:dGDP phosphotransferase (EC 2.7.4.6), encoded by ndk [ambt_03950] or pyk [ambt_05805] or MetaCyc_GHV1_795_MONOMER. KEGG R01857.
- diphosphate(3-) + DNA <-> dGTP(3-) + DNA in the intracellular. Deoxyguanosine 5'-triphosphate:DNA deoxynucleotidyltransferase (DNA-directed) (EC 2.7.7.7), encoded by dnaN [ambt_00010] or polA [ambt_00065] or AMBT_RS00365 [ambt_00330] or AMBT_RS01435 [ambt_01420] or dnaX [ambt_04550] or holA [ambt_09525] or AMBT_RS09725 [ambt_09955] or dnaQ [ambt_10160] or dnaE [ambt_13635] or AMBT_RS20635 [ambt_21065]. KEGG R00376.
- adenine + 5-phosphoribosyl diphosphate <-> diphosphate(3-) + AMP in the intracellular. AMP:diphosphate phospho-D-ribosyltransferase (EC 2.4.2.7, 2.4.2.8), encoded by apt [ambt_04545] or MetaCyc_GHV1_924_MONOMER. KEGG R00190.
- 2 H(+) + diphosphate(3-) + GMP(3-) + AMP <-> NH4(+) + 5'-xanthylate(2-) + ATP in the intracellular. Xanthosine-5'-phosphate:ammonia ligase (AMP-forming) (EC 6.3.4.1, 6.3.5.2), encoded by guaA [ambt_04010] or MetaCyc_GHV1_807_MONOMER. KEGG R01230.
- H(+) + H2O + guanine <-> NH4(+) + 9H-xanthine in the intracellular. Guanine aminohydrolase (EC 3.5.4.3), encoded by guaD [ambt_10860] or MetaCyc_GHV1_2173_MONOMER. KEGG R01676.
- 2 H(+) + urea + H2O <-> CO(2) + 2 NH4(+) in the intracellular. Urea amidohydrolase (EC 3.5.1.5), encoded by ureC [ambt_20635] or AMBT_RS20230 [ambt_20640] or AMBT_RS20235 [ambt_20645] or MetaCyc_GHV1_4134_MONOMER or MetaCyc_GHV1_4133_MONOMER or MetaCyc_GHV1_4135_MONOMER. KEGG R00131.
- H(+) + 5-hydroxy-2-oxo-4-ureido-2,5-dihydro-1H-imidazole-5-carboxylate <-> CO(2) + Allantoin in the intracellular. 2-oxo-4-hydroxy-4-carboxy-5-ureidoimidazoline decarboxylase (EC 4.1.1.-, 4.1.1.n1), encoded by uraD [ambt_10850]. KEGG R06604, R06605.
- H2O + Allantoin <-> H(+) + allantoate in the intracellular. Allantoin amidohydrolase (EC 3.5.2.5), encoded by MetaCyc_GHV1_3674_MONOMER. KEGG R02424, R02425.
- 2 H(+) + carbamoyl phosphate(2-) + ADP <-> CO(2) + NH4(+) + ATP in the intracellular. ATP:carbamate phosphotransferase (EC 2.7.2.2), no gene assigned. KEGG R00150.
- H2O + hypoxanthine + NAD(+) <-> H(+) + NADH(2-) + 9H-xanthine in the intracellular. hypoxanthine:NAD+ oxidoreductase (EC 1.1.1.204, 1.17.1.4), encoded by AMBT_RS05095 [ambt_05130] or AMBT_RS05100 [ambt_05135] or AMBT_RS05105 [ambt_05140] or xdhA [ambt_10835] or xdhB [ambt_10840] or MetaCyc_GHV1_1041_MONOMER or MetaCyc_GHV1_2168_MONOMER. KEGG R01768.
- H(+) + NADH(2-) + 5'-xanthylate(2-) <-> IMP(2-) + H2O + NAD(+) in the intracellular. IMP:NAD+ oxidoreductase (EC 1.1.1.205), encoded by guaB [ambt_04005] or MetaCyc_GHV1_806_MONOMER. KEGG R01130.
- H2O + ITP(3-) <-> H(+) + diphosphate(3-) + IMP(2-) in the intracellular. Inosine 5'-triphosphate pyrophosphohydrolase (EC 3.6.1.-, 3.6.1.19, 3.6.1.8), encoded by mazG [ambt_14730] or AMBT_RS13835 [ambt_14045]. KEGG R00720.
- IMP(2-) + H2O <-> 5-formamido-1-(5-phospho-D-ribosyl)imidazole-4-carboxamide(2-) in the intracellular. IMP 1,2-hydrolase (decyclizing) (EC 2.1.2.3, 3.5.4.10), encoded by purH [ambt_21185] or MetaCyc_GHV1_4244_MONOMER. KEGG R01127.
- 10-formyltetrahydrofolate(2-) + 5-amino-1-(5-phospho-D-ribosyl)imidazole-4-carboxamide(2-) <-> 5-formamido-1-(5-phospho-D-ribosyl)imidazole-4-carboxamide(2-) + (6S)-5,6,7,8-tetrahydrofolate in the intracellular. 10-Formyltetrahydrofolate:5'-phosphoribosyl-5-amino-4-imidazolecarboxamide formyltransferase (EC 2.1.2.3), encoded by purH [ambt_21185] or purN [ambt_08915] or MetaCyc_GHV1_4244_MONOMER. KEGG R04560.
- ATP + 5-amino-1-(5-phospho-D-ribosyl)imidazole-4-carboxamide(2-) + formate <-> 5-formamido-1-(5-phospho-D-ribosyl)imidazole-4-carboxamide(2-) + ADP + phosphate in the intracellular. 5-formaminoimidazole-4-carboxamide-1-beta-D-ribofuranosyl 5'-monophosphate synthetase (EC 6.3.4.-), encoded by purH [ambt_21185]. KEGG R06975.
- H(+) + N(2)-formyl-N(1)-(5-phospho-D-ribosyl)glycinamide(2-) + (6S)-5,6,7,8-tetrahydrofolate <-> 10-formyltetrahydrofolate(2-) + N(1)-(5-phospho-D-ribosyl)glycinamide(1-) in the intracellular. 10-Formyltetrahydrofolate:5'-phosphoribosylglycinamide formyltransferase (EC 2.1.2.2), encoded by purN [ambt_08915] or purH [ambt_21185] or MetaCyc_GHV1_1783_MONOMER. KEGG R04325.
- H(+) + N(1)-(5-phospho-D-ribosyl)glycinamide(1-) + ADP + phosphate <-> glycine + ATP + 5-phosphonato-D-ribosylaminium(1-) in the intracellular. 5-Phospho-D-ribosylamine:glycine ligase (ADP-forming) (EC 6.3.4.13), encoded by purD [ambt_21195] or MetaCyc_GHV1_4246_MONOMER. KEGG R04144.
- hypoxanthine + 5-phosphoribosyl diphosphate <-> diphosphate(3-) + IMP(2-) in the intracellular. IMP:diphosphate phospho-D-ribosyltransferase (EC 2.4.2.8), encoded by MetaCyc_GHV1_2081_MONOMER. KEGG R01132.
- H(+) + ATP + sulfate <-> diphosphate(3-) + adenosine 5'-phosphosulfate in the intracellular. ATP:sulfate adenylyltransferase (EC 2.7.7.4), encoded by cysD [ambt_12420] or cysN [ambt_12435] or MetaCyc_GHV1_2505_MONOMER or MetaCyc_GHV1_2502_MONOMER. KEGG R00529.
- H(+) + 3'-phosphoadenosine-5'-phosphosulfate + ADP <-> adenosine 5'-phosphosulfate + ATP in the intracellular. ATP:adenylylsulfate 3'-phosphotransferase (EC 2.7.1.25), encoded by cysC [ambt_12425] or cysQ [ambt_12430] or cysQ [ambt_21460] or MetaCyc_GHV1_2503_MONOMER. KEGG R00509.
- H2O + GTP <-> H(+) + diphosphate(3-) + GMP(3-) in the intracellular. GTP diphosphohydrolase (diphosphate-forming) (EC 3.5.4.25, 3.6.1.19, 3.6.1.55, 3.6.1.8, 3.6.1.9), encoded by mazG [ambt_14730] or AMBT_RS13835 [ambt_14045]. KEGG R00426.
- guanosine + phosphate <-> GMP(3-) + H2O in the intracellular. Guanosine 5'-monophosphate phosphohydrolase (EC 3.1.3.1, 3.1.3.2, 3.1.3.25, 3.1.3.31, 3.1.3.5, 3.1.3.6, 3.6.1.11), encoded by yfbR [ambt_09260] or surE [ambt_15495] or MetaCyc_GHV1_1852_MONOMER. KEGG R01227.
- H2O + 3',5'-cyclic GMP(1-) <-> H(+) + GMP(3-) in the intracellular. Guanosine 3',5'-cyclic phosphate 5'-nucleotidohydrolase (EC 3.1.4.17, 3.1.4.35), encoded by AMBT_RS05435 [ambt_05510]. KEGG R01234.
- guanine + 5-phosphoribosyl diphosphate <-> diphosphate(3-) + GMP(3-) in the intracellular. GMP:diphosphate 5-phospho-alpha-D-ribosyltransferase (EC 2.4.2.22, 2.4.2.7, 2.4.2.8), encoded by apt [ambt_04545] or MetaCyc_GHV1_2081_MONOMER. KEGG R01229.
- H(+) + diphosphate(3-) + 5'-xanthylate(2-) <-> XTP(3-) + H2O in the intracellular. XTP pyrophosphohydrolase (EC 3.6.1.-, 3.6.1.19), encoded by AMBT_RS13835 [ambt_14045]. KEGG R02720.
- H2O + ATP <-> H(+) + diphosphate(3-) + AMP in the intracellular. ATP diphosphohydrolase (diphosphate-forming) (EC 3.6.1.8, 6.5.1.1, 6.5.1.3), encoded by mazG [ambt_14730]. KEGG R00087.
- dITP + H2O <-> H(+) + diphosphate(3-) + dIMP in the intracellular. 2'-Deoxyinosine-5'-triphosphate pyrophosphohydrolase (EC 3.6.1.-, 3.6.1.19), encoded by AMBT_RS13835 [ambt_14045]. KEGG R03531.
- diphosphate(3-) + 3',5'-cyclic GMP(1-) <-> GTP in the intracellular. GTP diphosphate-lyase (cyclizing; 3',5'-cyclic-GMP-forming) (EC 4.6.1.1, 4.6.1.2), encoded by AMBT_RS03050 [ambt_03090] or AMBT_RS16060 [ambt_16310] or MetaCyc_GHV1_1940_MONOMER. KEGG R00434.
- 5-phosphoribosyl diphosphate + 5-amino-4-imidazolecarboxyamide <-> diphosphate(3-) + 5-amino-1-(5-phospho-D-ribosyl)imidazole-4-carboxamide(2-) in the intracellular. 1-(5'-Phosphoribosyl)-5-amino-4-imidazolecarboxamide:pyrophosphate phosphoribosyltransferase (EC 2.4.2.7), encoded by apt [ambt_04545]. KEGG R04378.
- (2S)-2-[5-amino-1-(5-O-phosphonato-beta-D-ribosyl)imidazole-4-carboxamido]succinate <-> 5-amino-1-(5-phospho-D-ribosyl)imidazole-4-carboxamide(2-) + fumarate(2-) in the intracellular. 1-(5'-Phosphoribosyl)-5-amino-4-(N-succinocarboxamide)-imidazole AMP-lyase (EC 4.3.2.2), encoded by purB [ambt_09690] or MetaCyc_GHV1_1939_MONOMER. KEGG R04559.
- H(+) + guanosine 3',5'-bis(diphosphate) + H2O <-> diphosphate(3-) + GDP(2-) in the intracellular. guanosine-3',5'-bis(diphosphate) 3'-diphosphohydrolase (EC 3.1.7.2), encoded by MetaCyc_GHV1_3665_MONOMER. KEGG R00336.
- H(+) + GTP + ADP <-> ATP + GDP(2-) in the intracellular. ATP:GDP phosphotransferase (EC 2.7.4.6, 2.7.4.8), encoded by ndk [ambt_03950] or pyk [ambt_05805] or MetaCyc_GHV1_795_MONOMER. KEGG R00330.
- H(+) + H2O + GTP <-> H(+) + GDP(2-) + phosphate in the intracellular. GTP phosphohydrolase (EC 3.6.1.15, 3.6.1.3, 3.6.1.5, 3.6.5.-, 3.6.5.1, 3.6.5.2, 3.6.5.3, 3.6.5.4, 3.6.5.5, 3.6.5.6, 3.6.5.n1), encoded by MetaCyc_GHV1_2049_MONOMER or MetaCyc_GHV1_4061_MONOMER or MetaCyc_GHV1_3894_MONOMER or MetaCyc_GHV1_690_MONOMER or MetaCyc_GHV1_3122_MONOMER or MetaCyc_GHV1_3210_MONOMER or MetaCyc_GHV1_4104_MONOMER. KEGG R00335.
- H(+) + NADH(2-) + 7,9-dihydro-1H-purine-2,6,8(3H)-trione <-> 9H-xanthine + H2O + NAD(+) in the intracellular. xanthine:NAD+ oxidoreductase (EC 1.1.1.204, 1.17.1.4), encoded by AMBT_RS05095 [ambt_05130] or AMBT_RS05100 [ambt_05135] or AMBT_RS05105 [ambt_05140] or xdhA [ambt_10835] or xdhB [ambt_10840]. KEGG R02103.
- H2O + hypoxanthine + dioxygen <-> 9H-xanthine + hydrogen peroxide in the intracellular. Hypoxanthine:oxygen oxidoreductase (EC 1.17.1.4, 1.17.3.2, 1.2.3.11), encoded by AMBT_RS05095 [ambt_05130] or AMBT_RS05100 [ambt_05135] or AMBT_RS05105 [ambt_05140] or xdhA [ambt_10835] or xdhB [ambt_10840]. KEGG R01769.
- hydrogen peroxide + 7,9-dihydro-1H-purine-2,6,8(3H)-trione <-> 9H-xanthine + H2O + dioxygen in the intracellular. Xanthine:oxygen oxidoreductase (EC 1.17.3.2), encoded by AMBT_RS05095 [ambt_05130] or AMBT_RS05100 [ambt_05135] or AMBT_RS05105 [ambt_05140] or xdhA [ambt_10835] or xdhB [ambt_10840]. KEGG R02107.
- 9H-xanthine + alpha-D-ribose 1-phosphate(2-) <-> xanthosine + phosphate in the intracellular. Xanthosine:orthophosphate ribosyltransferase (EC 2.4.2.-, 2.4.2.1), no gene assigned. KEGG R02297.
- H2O + 5'-xanthylate(2-) <-> xanthosine + phosphate in the intracellular. Xanthosine 5'-phosphate phosphohydrolase (EC 3.1.3.5), encoded by yfbR [ambt_09260] or surE [ambt_15495] or MetaCyc_GHV1_1852_MONOMER. KEGG R02719.
- hypoxanthine + alpha-D-ribose 1-phosphate(2-) <-> inosine + phosphate in the intracellular. inosine:phosphate alpha-D-ribosyltransferase (EC 2.4.2.1, 2.4.2.15, 2.4.2.44), no gene assigned. KEGG R01863.
- H(+) + AMP + 5-phosphoribosyl diphosphate <-> ATP + D-ribose 5-phosphate in the intracellular. ATP:D-ribose-5-phosphate diphosphotransferase (EC 2.7.6.1), encoded by AMBT_RS10930 [ambt_11180] or MetaCyc_GHV1_2241_MONOMER or MetaCyc_GHV1_2239_MONOMER. KEGG R01049.
- alpha-D-ribose 1-phosphate(2-) <-> D-ribose 5-phosphate in the intracellular. D-Ribose 1,5-phosphomutase (EC 5.4.2.2, 5.4.2.7), encoded by pgm [ambt_11070]. KEGG R01057.
- H2O + ADP-D-ribose <-> 2 H(+) + AMP + D-ribose 5-phosphate in the intracellular. ADP-ribose ribophosphohydrolase (EC 3.6.1.-, 3.6.1.13, 3.6.1.21, 3.6.1.53), encoded by nudF [ambt_15310] or nudE [ambt_21455] or MetaCyc_GHV1_3078_MONOMER. KEGG R01054.
- H(+) + (2S)-2-[5-amino-1-(5-O-phosphonato-beta-D-ribosyl)imidazole-4-carboxamido]succinate + ADP + phosphate <-> ATP + L-aspartate(1-) + 5-amino-1-(5-phosphonato-D-ribosyl)imidazole-4-carboxylate in the intracellular. 1-(5-Phosphoribosyl)-5-amino-4-carboxyimidazole:L-aspartate ligase (ADP-forming) (EC 6.3.2.6), encoded by purC [ambt_08835] or MetaCyc_GHV1_1767_MONOMER. KEGG R04591.
- 5-amino-1-(5-phosphonato-D-ribosyl)imidazole-4-carboxylate <-> 5-carboxylatoamino-1-(5-O-phosphonato-D-ribosyl)imidazole(3-) in the intracellular. 5-carboxyamino-1-(5-phospho-D-ribosyl)imidazole carboxymutase (EC 5.4.99.18), encoded by purE [ambt_15845] or MetaCyc_GHV1_3186_MONOMER. KEGG R07405.
- ATP + ADP <-> ATP + ADP in the intracellular. ATP:ADP phosphatransferase (EC 2.4.2.12, 2.7.4.6, 3.6.4.10), encoded by ndk [ambt_03950] or pyk [ambt_05805]. KEGG R00124.
- AMP + ATP <-> 2 ADP in the intracellular. ATP:AMP phosphotransferase (EC 2.7.4.3), encoded by adk [ambt_04590] or MetaCyc_GHV1_1277_MONOMER or MetaCyc_GHV1_933_MONOMER. KEGG R00127.
- H(+) + ATP + IDP <-> ITP(3-) + ADP in the intracellular. ATP:IDP phosphotransferase (EC 2.7.4.6), encoded by ndk [ambt_03950]. KEGG R00722.
- H(+) + 5-hydroxy-2-oxo-4-ureido-2,5-dihydro-1H-imidazole-5-carboxylate <-> 5-hydroxyisouric acid + H2O in the intracellular. 5-hydroxyisourate amidohydrolase (EC 3.5.2.17), encoded by uraH [ambt_10855]. KEGG R06601.
- 2 H(+) + guanosine 3',5'-bis(diphosphate) + phosphate <-> H(+) + guanosine 3'-diphosphate 5'-triphosphate + H2O in the intracellular. guanosine 3'-diphosphate 5'-triphosphate 5'-phosphohydrolase (EC 3.6.1.11, 3.6.1.40), encoded by ppx [ambt_14380] or AMBT_RS15640 [ambt_15880] or MetaCyc_GHV1_3193_MONOMER. KEGG R03409.
- H(+) + AMP + guanosine 3'-diphosphate 5'-triphosphate <-> ATP + GTP in the intracellular. ATP:GTP 3'-diphosphotransferase (EC 2.7.6.5), encoded by relA [ambt_14735] or MetaCyc_GHV1_2963_MONOMER or MetaCyc_GHV1_3665_MONOMER. KEGG R00429.
- 2 H(+) + 2 ADP <-> P(1),P(4)-bis(5'-adenosyl) tetraphosphate(4-) + H2O in the intracellular. P1,P4-bis(5'-adenosyl)-tetraphosphate nucleotidebisphosphohydrolase (EC 3.6.1.41), encoded by AMBT_RS14585 [ambt_14810] or MetaCyc_GHV1_2978_MONOMER. KEGG R00125.
- H2O + ATP <-> H(+) + ADP + phosphate in the intracellular. ATP phosphohydrolase (EC 3.6.3.6), encoded by mazG [ambt_14730] or MetaCyc_GHV1_3513_MONOMER or MetaCyc_GHV1_635_MONOMER or MetaCyc_GHV1_731_MONOMER or MetaCyc_GHV1_1798_MONOMER or MetaCyc_GHV1_2491_MONOMER or MetaCyc_GHV1_2924_MONOMER or MetaCyc_GHV1_3387_MONOMER or MetaCyc_GHV1_3982_MONOMER or MetaCyc_GHV1_4179_MONOMER or MetaCyc_GHV1_2854_MONOMER. KEGG R00086.
- dIDP + ATP <-> dITP + ADP in the intracellular. ATP:dIDP phosphotransferase (EC 2.7.4.6), encoded by ndk [ambt_03950]. KEGG R03530.
- H(+) + AMP + ADP <-> adenosine + ATP in the intracellular. ATP:adenosine 5'-phosphotransferase (EC 2.7.1.20, 2.7.1.74), encoded by yfbR [ambt_09260] or surE [ambt_15495]. KEGG R00185.
- adenosine + phosphate <-> AMP + H2O in the intracellular. Adenosine 5'-monophosphate phosphohydrolase (EC 3.1.3.1, 3.1.3.2, 3.1.3.31, 3.1.3.5, 3.1.3.6, 3.6.1.11, 3.6.1.5, 3.6.1.9), encoded by yfbR [ambt_09260] or surE [ambt_15495] or MetaCyc_GHV1_1852_MONOMER. KEGG R00183.
- adenosine + phosphate <-> adenine + alpha-D-ribose 1-phosphate(2-) in the intracellular. Adenosine:phosphate alpha-D-ribosyltransferase (EC 2.4.2.1, 2.4.2.28), no gene assigned. KEGG R01561.
- guanine + alpha-D-ribose 1-phosphate(2-) <-> guanosine + phosphate in the intracellular. guanosine:phosphate alpha-D-ribosyltransferase (EC 2.4.2.1, 2.4.2.15), no gene assigned. KEGG R02147.

Genes: pyk, ndk, ppsA, MetaCyc_GHV1_1164_MONOMER, AMBT_RS10930, MetaCyc_GHV1_2241_MONOMER, MetaCyc_GHV1_2239_MONOMER, pgm, nrdA, nrdB, AMBT_RS10520, MetaCyc_GHV1_2152_MONOMER, purF, MetaCyc_GHV1_1030_MONOMER, purD, MetaCyc_GHV1_4246_MONOMER, purN, purH, MetaCyc_GHV1_1783_MONOMER, purM, MetaCyc_GHV1_1782_MONOMER, MetaCyc_GHV1_4244_MONOMER, purB, MetaCyc_GHV1_1939_MONOMER, purC, MetaCyc_GHV1_1767_MONOMER, pnp, AMBT_RS05435, AMBT_RS03050, AMBT_RS16060, MetaCyc_GHV1_627_MONOMER, MetaCyc_GHV1_1940_MONOMER, MetaCyc_GHV1_3278_MONOMER, rpoZ, AMBT_RS18695, rpoC, rpoB, dnaN, polA, AMBT_RS00365, AMBT_RS01435, dnaX, holA, AMBT_RS09725, dnaQ, dnaE, AMBT_RS20635, MetaCyc_GHV1_795_MONOMER, MetaCyc_GHV1_1710_MONOMER, MetaCyc_GHV1_1711_MONOMER, adk, MetaCyc_GHV1_1277_MONOMER, MetaCyc_GHV1_933_MONOMER, AMBT_RS15555, MetaCyc_GHV1_3176_MONOMER, yfbR, surE, MetaCyc_GHV1_1852_MONOMER, apt, MetaCyc_GHV1_924_MONOMER, add, AMBT_RS10530, AMBT_RS10570, MetaCyc_GHV1_2023_MONOMER, MetaCyc_GHV1_2155_MONOMER, MetaCyc_GHV1_2163_MONOMER, guaB, MetaCyc_GHV1_806_MONOMER, guaA, MetaCyc_GHV1_807_MONOMER, MetaCyc_GHV1_2336_MONOMER, gmk, MetaCyc_GHV1_3667_MONOMER, guaD, MetaCyc_GHV1_2173_MONOMER, ureC, AMBT_RS20230, AMBT_RS20235, MetaCyc_GHV1_4134_MONOMER, MetaCyc_GHV1_4133_MONOMER, MetaCyc_GHV1_4135_MONOMER, uraH, ppx, AMBT_RS15640, MetaCyc_GHV1_3193_MONOMER, relA, MetaCyc_GHV1_2963_MONOMER, MetaCyc_GHV1_3665_MONOMER, AMBT_RS14585, MetaCyc_GHV1_2978_MONOMER, cysD, cysN, MetaCyc_GHV1_2505_MONOMER, MetaCyc_GHV1_2502_MONOMER, cysC, cysQ, MetaCyc_GHV1_2503_MONOMER, AMBT_RS05095, AMBT_RS05100, AMBT_RS05105, xdhA, xdhB, MetaCyc_GHV1_1041_MONOMER, MetaCyc_GHV1_2168_MONOMER, purL, MetaCyc_GHV1_2742_MONOMER, mazG, AMBT_RS13835, AMBT_RS09095, MetaCyc_GHV1_3513_MONOMER, MetaCyc_GHV1_635_MONOMER, MetaCyc_GHV1_731_MONOMER, MetaCyc_GHV1_1798_MONOMER, MetaCyc_GHV1_2491_MONOMER, MetaCyc_GHV1_2924_MONOMER, MetaCyc_GHV1_3387_MONOMER, MetaCyc_GHV1_3982_MONOMER, MetaCyc_GHV1_4179_MONOMER, MetaCyc_GHV1_2854_MONOMER, nudF, nudE, MetaCyc_GHV1_3078_MONOMER, MetaCyc_GHV1_2081_MONOMER, AMBT_RS15600, MetaCyc_GHV1_3185_MONOMER, purE, MetaCyc_GHV1_3186_MONOMER, uraD, MetaCyc_GHV1_2049_MONOMER, MetaCyc_GHV1_4061_MONOMER, MetaCyc_GHV1_3894_MONOMER, MetaCyc_GHV1_690_MONOMER, MetaCyc_GHV1_3122_MONOMER, MetaCyc_GHV1_3210_MONOMER, MetaCyc_GHV1_4104_MONOMER, MetaCyc_GHV1_3674_MONOMER